One subsystem of EMBL GEMs Thermophagus xiamenensis HS1, a genome-scale metabolic model of Thermophagus xiamenensis HS1: 3 reactions and 1 gene.
The model file names no subsystems; reactions are grouped by the subsystem or pathway that their identifiers have in BiGG, VMH, KEGG or MetaCyc, so a group may be only a fragment of its pathway.

- CoA + 4 H+ + O-Succinylbenzoyl-CoA <-> Succinyl-CoA + Benzoyl-CoA in the cytosol. Benzoylsuccinyl-CoA thiolase, no gene assigned.
- 4 H+ + Succinyl-CoA + Benzoate <-> Succinate + Benzoyl-CoA in the cytosol. Succinyl:benzoate CoA transferase, encoded by WP_010526884.1.
- 4-Hydroxybenzoate + Succinyl-CoA <-> Succinate + 4 hydroxybenoyl CoA in the cytosol. Succinyl:4-hydroxybenzoate CoA transferase, encoded by WP_010526884.1.

Subsystem: Aromatic Compound degradation